Organism: Allium sativum
Source: MapMan bin assignment (PLAZA 5.0)

Genes assigned to this bin (4):
Asa0G03506 Asa2G06700 Asa7G04791 Asa7G04793

MapMan bin: Protein modification > phosphorylation > protein serine/threonine phosphatase superfamily > PPP Fe-Zn-dependent phosphatase families > PP2A-class  phosphatase complexes > catalytic component C
Identifier: 18.4.25.1.2.5
Parent bin: Protein modification > phosphorylation > protein serine/threonine phosphatase superfamily > PPP Fe-Zn-dependent phosphatase families > PP2A-class  phosphatase complexes
